# Protein homeostasis > autophagy > nucleation complexes > complex-II component VPS38/UVRAG

Organism: Acer truncatum
Source: MapMan bin assignment (PLAZA 5.0)

Genes assigned to this bin (1):
- Atru.chr4.1674

Identifier: 19.3.2.6
Parent bin: Protein homeostasis > autophagy > nucleation complexes
